CDP-diacylglycerol biosynthesis in Flaviflexus ciconiae

Class: Phospholipid metabolism. Proteins placed by automatic annotation (unreviewed entries).

Sub-pathway: CDP-diacylglycerol from sn-glycerol 3-phosphate
Step 3 of 3: phosphatidate cytidylyltransferase (EC 2.7.7.41). Genes: EJ997_01185 (A0A3Q9G2Z7)
  a 1,2-diacyl-sn-glycero-3-phosphate + CTP + H(+) = a CDP-1,2-diacyl-sn-glycerol + diphosphate [RHEA:16229]
